One subsystem of 1206720.4 (emmamglass/ProbioticsAndWomensHealth), a genome-scale metabolic model of Nocardia aobensis NBRC 100429: 13 reactions and 25 genes.
The model file names no subsystems; reactions are grouped by the subsystem or pathway that their identifiers have in BiGG, VMH, KEGG or MetaCyc, so a group may be only a fragment of its pathway.
Identifiers like nno:NONO_c65380 are KEGG genes, often of other species, which seem to stand in for this genome's matching genes.

reaction | equation | compartment | EC | gene rule | PMID
Fumarate Hydratase | L-Malate ⇌ Fumarate + H2O | cytosol | 4.2.1.2 | nno:NONO_c65380 or nno:NONO_c33690 | -
Complex_II | Succinate + Q ⇌ QH2 + Fumarate | cytosol | 1.3.5.1 | ams:AMIS_73760 or nno:NONO_c11140 or nno:NONO_c75640 or nno:NONO_c11130 or nno:NONO_c11110 or sutk:FG381_00475 or lpl:lp_3491 or caba:SBC2_75270 or nno:NONO_c11120 or nno:NONO_c75630 | -
Succinate Thiokinase | ATP + CoA + Succinate ⇌ ADP + Phosphate + Succinyl-CoA | cytosol | 6.2.1.5 | nno:NONO_c68010 or nno:NONO_c68000 | -
2-oxoacid dehydrogenase family protein | Succinyl-CoA + Dihydrolipoamide-E ⇌ S-Succinyldihydrolipoamide-E + CoA | cytosol | 2.3.1.61 | nno:NONO_c21950 | -
2-oxoglutarate dehydrogenase E1 component, putative / oxoglutarate decarboxylase, putative / alpha-ketoglutaric dehydrogenase, putative | 3-Carboxy-1-hydroxypropyl-ThPP + Enzyme N6-(lipoyl)lysine ⇌ TPP + S-Succinyldihydrolipoamide-E | cytosol | 1.2.4.2 | bsd:BLASA_3982 | -
2-Oxoglutarate Dehydrogenase E1 Component, Putative / Oxoglutarate Decarboxylase, Putative / Alpha-Ketoglutaric Dehydrogenase, Putative | 2-Oxoglutarate + TPP + H+ → 3-Carboxy-1-hydroxypropyl-ThPP + CO2 | cytosol | 1.2.4.2 | bsd:BLASA_3982 | -
Malate Dehydrogenase (Nad) | NAD + L-Malate ⇌ NADH + Oxaloacetate + H+ | cytosol | 1.1.1.299, 1.1.1.37 | nno:NONO_c45650 | -
Citrate Synthase | H2O + Acetyl-CoA + Oxaloacetate → Citrate + CoA + H+ | cytosol | 2.3.3.1, 2.3.3.16, 2.3.3.3 | nno:NONO_c22690 or nno:NONO_c07160 or nno:NONO_c07130 or nbr:O3I_033370 | -
Aconitate Hydratase | Citrate ⇌ H2O + cis-Aconitate | cytosol | 4.2.1.3, 4.2.1.4 | ncy:NOCYR_2622 or nah:F5544_13370 | -
Aconitate Hydratase, Cytoplasmic, Putative / Citrate Hydro-Lyase/Aconitase, Putative | H2O + cis-Aconitate ⇌ Isocitrate | cytosol | 4.2.1.3 | ncy:NOCYR_2622 or nah:F5544_13370 | -
Isocitrate:Nadp+ Oxidoreductase | NADP + Isocitrate ⇌ NADPH + H+ + Oxalosuccinate | cytosol | 1.1.1.42 | nno:NONO_c10640 | -
IDH (ambiguous) | Oxalosuccinate + H+ → CO2 + 2-Oxoglutarate | cytosol | 1.1.1.42, 4.1.1.- | nno:NONO_c10640 | -
Pyruvic Carboxylase | ATP + Pyruvate + H2CO3 → ADP + Phosphate + Oxaloacetate + H+ | cytosol | 6.4.1.1 | nno:NONO_c56530 | -

Subsystem: Citrate cycle (TCA cycle)